Menaquinone biosynthesis in Verrucosispora sioxanthis

Class: Quinol/quinone metabolism. Proteins placed by automatic annotation (unreviewed entries).

Sub-pathway: menaquinol from 1,4-dihydroxy-2-naphthoate
Step 2 of 2: demethylmenaquinone methyltransferase (EC 2.1.1.163). Genes: menG (ENC19_08180, A0A6M1L5K5)
  a 2-demethylmenaquinol + S-adenosyl-L-methionine = a menaquinol + S-adenosyl-L-homocysteine + H(+) [RHEA:42640]

Not placed at a step:
Member: aminodeoxyfutalosine synthase (EC 2.5.1.120). Genes: mqnE (ENC19_08290, A0A6M1L5K8)
  3-[(1-carboxyvinyl)-oxy]benzoate + S-adenosyl-L-methionine + H2O = 6-amino-6-deoxyfutalosine + hydrogencarbonate + L-methionine + H(+) [RHEA:33075]
Member: cyclic dehypoxanthinyl futalosine synthase (EC 1.21.98.1). Genes: mqnC (ENC19_08190, A0A6M1KV34)
  dehypoxanthine futalosine + S-adenosyl-L-methionine = cyclic dehypoxanthinylfutalosinate + 5'-deoxyadenosine + L-methionine + H(+) [RHEA:33083]
Member: 5,8-dihydroxy-2-naphthoate synthase (EC 4.1.99.29). Genes: mqnD (ENC19_07645, A0A6M1L3L4)
  cyclic dehypoxanthinylfutalosinate = 1,4-dihydroxy-6-naphthoate + dihydroxyacetone [RHEA:33087]
